Protein modification > lipidation > Cys-linked prenylation > type-I protein prenyltransferase heterodimer > subunit beta
Beta vulgaris, MapMan bin assignment (PLAZA 5.0)

Identifier: 18.3.2.1.2
Parent bin: Protein modification > lipidation > Cys-linked prenylation > type-I protein prenyltransferase heterodimer

Genes assigned to this bin (2):
- EL10Ac2g02398
- EL10Ac2g03391
